Organism: Zoysia japonica ssp. nagirizaki
Source: MapMan bin assignment (PLAZA 5.0)

CTDK-I protein kinase complex (1):
Zjn_sc00049.1.g04030.1.sm.mkhc

Group-I phosphatase (4):
Zjn_sc00009.1.g05980.1.sm.mkhc, Zjn_sc00034.1.g06330.1.sm.mkhc, Zjn_sc00022.1.g07720.1.am.mkhc, Zjn_sc00007.1.g11230.1.am.mkhc

Phosphatase (1):
Zjn_sc00007.1.g02030.1.sm.mk

Group-III phosphatase (1):
Zjn_sc00147.1.g00670.1.sm.mkhc

MapMan bin: RNA biosynthesis > RNA polymerase II-dependent transcription > RNA polymerase-II phosphorylation/dephosphorylation
Identifier: 15.3.2
Parent bin: RNA biosynthesis > RNA polymerase II-dependent transcription
Child terms with annotated genes: RNA biosynthesis > RNA polymerase II-dependent transcription > RNA polymerase-II phosphorylation/dephosphorylation > CTDK-I protein kinase complex (1); RNA biosynthesis > RNA polymerase II-dependent transcription > RNA polymerase-II phosphorylation/dephosphorylation > group-I phosphatase (4); RNA biosynthesis > RNA polymerase II-dependent transcription > RNA polymerase-II phosphorylation/dephosphorylation > group-II phosphatase (1); RNA biosynthesis > RNA polymerase II-dependent transcription > RNA polymerase-II phosphorylation/dephosphorylation > group-III phosphatase (1)
